Organism: Daucus carota
Source: MapMan bin assignment (PLAZA 5.0)

Genes assigned to this bin (1):
- DCAR_018926

MapMan bin: RNA biosynthesis > RNA polymerase II-dependent transcription > transcription initiation > TFIIa basal transcription factor heterodimer > large subunit
Identifier: 15.3.3.1.1
Parent bin: RNA biosynthesis > RNA polymerase II-dependent transcription > transcription initiation > TFIIa basal transcription factor heterodimer
